MapMan bin: Cellular respiration > glycolysis > cytosolic glycolysis > fructose-bisphosphate aldolase (FBA)
Species: Beta vulgaris
Database: MapMan bin assignment (PLAZA 5.0)
Identifier: 2.1.1.2
Parent bin: Cellular respiration > glycolysis > cytosolic glycolysis

Genes assigned to this bin (1):
- EL10Ac7g16983
